# RNA polymerase - Telluria mixta
KEGG pathway tmj03020
Organism: Telluria mixta (Prokaryotes > Bacteria > Betaproteobacteria > Telluria)
Genes are placed on KEGG's reference pathway by orthology. The organism may not use every step.
Class: Genetic Information Processing > Transcription

Genes
  rpoB (P0M04_07535): DNA-directed RNA polymerase subunit beta [K03043; EC 2.7.7.6]
  rpoC (P0M04_07530): DNA-directed RNA polymerase subunit beta' [K03046; EC 2.7.7.6]
  rpoA (P0M04_07020): DNA-directed RNA polymerase subunit alpha [K03040; EC 2.7.7.6]
  rpoZ (P0M04_15400): DNA-directed RNA polymerase subunit omega [K03060; EC 2.7.7.6]
